Organism: Patulibacter medicamentivorans. Proteins placed by automatic annotation (unreviewed entries).

Sub-pathway: 5-aminolevulinate from L-glutamyl-tRNA(Glu)
Step 1 of 2: glutamyl-tRNA reductase (EC 1.2.1.70). Genes: hemA (PAI11_39690, H0EAU4)
  (S)-4-amino-5-oxopentanoate + tRNA(Glu) + NADP(+) = L-glutamyl-tRNA(Glu) + NADPH + H(+) [RHEA:12344]
Step 2 of 2: glutamate-1-semialdehyde 2,1-aminomutase (EC 5.4.3.8). Genes: hemL (PAI11_35340, H0E9L5)
  (S)-4-amino-5-oxopentanoate = 5-aminolevulinate [RHEA:14265]

Sub-pathway: coproporphyrinogen-III from 5-aminolevulinate
Step 1 of 4: porphobilinogen synthase (EC 4.2.1.24). Genes: PAI11_35310 (H0E9L2)
  2 5-aminolevulinate = porphobilinogen + 2 H2O + H(+) [RHEA:24064]

Pathway: protoporphyrin-IX biosynthesis (porphyrin-containing compound metabolism) in Patulibacter medicamentivorans.
